Tryptophan metabolism - Bemisia tabaci (sweet potato whitefly)
KEGG pathway btab00380
Organism: Bemisia tabaci (sweet potato whitefly) (Eukaryotes > Animals > Insects > other Insecta)
The steps and any description are KEGG's general ones. This genome's genes are matched to them by orthology.
Class: Metabolism > Amino acid metabolism

Melatonin biosynthesis, animals, tryptophan => serotonin => melatonin (module M00037, partly present):
1) L-Tryptophan => 5-Hydroxy-L-tryptophan. Tetrahydrobiopterin + L-Tryptophan + Oxygen <=> 5-Hydroxy-L-tryptophan + Dihydrobiopterin + H2O (R01814, EC 1.14.16.4). Catalysed by tryptophan 5-monooxygenase: Trhn (109030678).
2) 5-Hydroxy-L-tryptophan => Serotonin. 5-Hydroxy-L-tryptophan <=> Serotonin + CO2 (R02701, EC 4.1.1.28). Catalysed by aromatic-L-amino-acid/L-tryptophan decarboxylase: 109036611, 109039294.
3) Serotonin => N-Acetylserotonin. Reaction R02911. No gene is listed for this step.
4) N-Acetylserotonin => Melatonin. Reaction R03130. No gene is listed for this step.

Further reactions:
  L-Tryptophan => L-Formylkynurenine. L-Tryptophan + Oxygen <=> L-Formylkynurenine (R00678, EC 1.13.11.11). Catalysed by tryptophan 2,3-dioxygenase: v (109032895).
  L-Formylkynurenine => L-Kynurenine. L-Formylkynurenine + H2O <=> Formate + L-Kynurenine (R01959, EC 3.5.1.9). Catalysed by arylformamidase: KFase (109034416).
  L-Kynurenine => 3-Hydroxy-L-kynurenine. L-Kynurenine + Oxygen + NADPH + H+ <=> 3-Hydroxy-L-kynurenine + NADP+ + H2O (R01960, EC 1.14.13.9). Catalysed by kynurenine 3-monooxygenase: cn (109037516).
  L-Tryptophan => Tryptamine. L-Tryptophan <=> Tryptamine + CO2 (R00685, EC 4.1.1.105, 4.1.1.28). Catalysed by aromatic-L-amino-acid/L-tryptophan decarboxylase: 109036611, 109039294.
  3-Hydroxyanthranilate => Cinnavalininate. 2 3-Hydroxyanthranilate + 4 Oxygen <=> Cinnavalininate + 2 Superoxide + 2 Hydrogen peroxide + 2 H+ (R02670, EC 1.11.1.6). Catalysed by catalase: 109031096, 109031115, 109035082, 109036552, Cat (109044575).
  Indole-3-acetaldehyde => Indole-3-acetate. Indole-3-acetaldehyde + NAD+ + H2O <=> Indole-3-acetate + NADH + H+ (R02678, EC 1.2.1.3). Catalysed by aldehyde dehydrogenase (NAD+): Aldh (109029907), 109030736; aldehyde dehydrogenase family 7 member A1: Aldh7A1 (109031859).
  Formylanthranilate => Anthranilate. Formylanthranilate + H2O <=> Formate + Anthranilate (R00988, EC 3.5.1.9). Catalysed by arylformamidase: KFase.
  L-Kynurenine => 4-(2-Aminophenyl)-2,4-dioxobutanoate. L-Kynurenine + 2-Oxoglutarate <=> 4-(2-Aminophenyl)-2,4-dioxobutanoate + L-Glutamate (R01956, EC 2.6.1.7). Catalysed by kynurenine---oxoglutarate transaminase / cysteine-S-conjugate beta-lyase / glutamine---phenylpyruvate transaminase: 109032654, 109037743, Kyat (109037988), 109038430; kynurenine/2-aminoadipate aminotransferase: 109032104.
  3-Hydroxy-L-kynurenine => 4-(2-Amino-3-hydroxyphenyl)-2,4-dioxobutanoate. 3-Hydroxy-L-kynurenine + 2-Oxoglutarate <=> 4-(2-Amino-3-hydroxyphenyl)-2,4-dioxobutanoate + L-Glutamate (R04171, EC 2.6.1.7). Catalysed by kynurenine---oxoglutarate transaminase / cysteine-S-conjugate beta-lyase / glutamine---phenylpyruvate transaminase: 109032654, 109037743, Kyat, 109038430; kynurenine/2-aminoadipate aminotransferase: 109032104.
  2-Oxoadipate => Glutaryl-CoA. 2-Oxoadipate + CoA + NAD+ <=> Glutaryl-CoA + CO2 + NADH + H+ (R01933, EC 1.2.1.-). Catalysed by dihydrolipoyl dehydrogenase: 109032698; 2-oxoglutarate dehydrogenase E2 component (dihydrolipoamide succinyltransferase): 109034218.
  Glutaryl-CoA => Crotonoyl-CoA. Glutaryl-CoA + Electron-transferring flavoprotein <=> Crotonoyl-CoA + Reduced electron-transferring flavoprotein + CO2 (R02488, EC 1.3.8.6). Catalysed by glutaryl-CoA dehydrogenase: 109038799.
  Crotonoyl-CoA => (S)-3-Hydroxybutanoyl-CoA. (S)-3-Hydroxybutanoyl-CoA <=> Crotonoyl-CoA + H2O (R03026, EC 4.2.1.17). Catalysed by enoyl-CoA hydratase: 109038129; enoyl-CoA hydratase / long-chain 3-hydroxyacyl-CoA dehydrogenase: 109036133.
  (S)-3-Hydroxybutanoyl-CoA => Acetoacetyl-CoA. (S)-3-Hydroxybutanoyl-CoA + NAD+ <=> Acetoacetyl-CoA + NADH + H+ (R01975, EC 1.1.1.35). Catalysed by 3-hydroxyacyl-CoA dehydrogenase: 109035749.
  Acetoacetyl-CoA => Acetyl-CoA. 2 Acetyl-CoA <=> CoA + Acetoacetyl-CoA (R00238, EC 2.3.1.9). Catalysed by acetyl-CoA C-acetyltransferase: 109030380, Acat1 (109031321), 109035957.
  5-Hydroxy-N-formylkynurenine => 5-Hydroxykynurenine. 5-Hydroxy-N-formylkynurenine + H2O <=> 5-Hydroxykynurenine + Formate (R04911, EC 3.5.1.9). Catalysed by arylformamidase: KFase.
  5-Hydroxykynurenine => 5-Hydroxykynurenamine. 5-Hydroxykynurenamine + CO2 <=> 5-Hydroxykynurenine (R04909, EC 4.1.1.28). Catalysed by aromatic-L-amino-acid/L-tryptophan decarboxylase: 109036611, 109039294.
  5-Hydroxyindoleacetaldehyde => 5-Hydroxyindoleacetate. 5-Hydroxyindoleacetaldehyde + NAD+ + H2O <=> 5-Hydroxyindoleacetate + H+ + NADH (R04903, EC 1.2.1.3). Catalysed by aldehyde dehydrogenase (NAD+): Aldh, 109030736; aldehyde dehydrogenase family 7 member A1: Aldh7A1.
